Pathway: vinblastine pharmacodynamics pathway
Species: Canis lupus familiaris
Database: Rat Genome Database Pathway Ontology annotations
Description: The pathway of vinblastine-target interaction and of the biochemical or physiological responses to drug. The drug interacts with tubulin and disrupts microtubules function, particularly those at the mitotic spindle. Genetic variations can cause differences in the response of the organism to the drug.
Identifier: PW:0001678
Parent terms: is a vinblastine drug pathway
Evidence codes: ISO sequence orthology

Genes annotated directly: ISO from SMPDB (11):
ABCB1 ABCC1 ABCC10 ABCC2 ABCC3 CDKN1A CYP3A4 LOC106557476 RALBP1 TP53 TUBB1
